A KEGG organism pathway
Organism: Pseudomonas cucumis (Prokaryotes > Bacteria > other Gammaproteobacteria > Pseudomonas)
The steps and any description are KEGG's general ones. This genome's genes are matched to them by orthology.
Only part of this genome's gene assignments is listed here.

[Genes]
ffs (PSH97_09345): signal recognition particle 4.5S RNA [K01983]
secA (PSH97_21595): preprotein translocase subunit SecA [K03070; EC 7.4.2.8]
secB (PSH97_01565): preprotein translocase subunit SecB [K03071]
secD (PSH97_04945): preprotein translocase subunit SecD [K03072]
secE (PSH97_25190): preprotein translocase subunit SecE [K03073]
secF (PSH97_04950): preprotein translocase subunit SecF [K03074]
secG (PSH97_03675): preprotein translocase subunit SecG [K03075]
secY (PSH97_25025): preprotein translocase subunit SecY [K03076]
lepB (PSH97_22945): signal peptidase I [K03100; EC 3.4.21.89]
lspA (PSH97_23985): signal peptidase II [K03101; EC 3.4.23.36]
ffh (PSH97_22700): signal recognition particle protein [K03106; EC 3.6.5.4]
ftsY (PSH97_26425): fused signal recognition particle receptor [K03110]
tatB (PSH97_01775): sec-independent protein translocase protein TatB [K03117]
tatC (PSH97_01770): sec-independent protein translocase protein TatC [K03118]
yajC (PSH97_04940): preprotein translocase subunit YajC [K03210]
yidC (PSH97_28435): YidC/Oxa1 family membrane protein insertase [K03217]

Name of this pathway: Protein export - Pseudomonas cucumis
KEGG pathway pcuc03060
Class: Genetic Information Processing > Folding, sorting and degradation
